EMBL GEMs Nitrosomonas mobilis: Histidine metabolism
Organism: Nitrosomonas mobilis
11 reactions and 12 genes.
The model file names no subsystems; reactions are grouped by the subsystem or pathway that their identifiers have in BiGG, VMH, KEGG or MetaCyc, so a group may be only a fragment of its pathway.

1. Allantoate amidinohydrolase  reversible, EC 3.5.3.4
   Allantoate + H2O <-> (-)-Ureidoglycolate + Urea  (cytosol)

2. Phosphoribosylpyrophosphate synthetase, EC 2.7.6.1
   ATP + Alpha-D-Ribose 5-phosphate <-> AMP + H+ + 5-Phospho-alpha-D-ribose 1-diphosphate  (cytosol)
   Genes: WP_090288541.1

3. ATP phosphoribosyltransferase, EC 2.4.2.17
   ATP + 5-Phospho-alpha-D-ribose 1-diphosphate -> Diphosphate + 1-(5-Phosphoribosyl)-ATP  (cytosol)
   Genes: WP_090286314.1

4. Phosphoribosyl-ATP pyrophosphatase, EC 3.6.1.31
   H2O + 1-(5-Phosphoribosyl)-ATP -> H+ + Diphosphate + 1-(5-Phosphoribosyl)-AMP  (cytosol)
   Genes: WP_090288632.1

5. Phosphoribosyl-AMP cyclohydrolase, EC 3.5.4.19
   H2O + 1-(5-Phosphoribosyl)-AMP -> 1-(5-Phosphoribosyl)-5-[(5-phosphoribosylamino)methylideneamino]imidazole-4-carboxamide  (cytosol)
   Genes: WP_090288630.1

6. 1-(5-phosphoribosyl)-5-[(5-phosphoribosylamino)methylideneamino)imidazole-4-carboxamide isomerase, EC 5.3.1.16
   1-(5-Phosphoribosyl)-5-[(5-phosphoribosylamino)methylideneamino]imidazole-4-carboxamide <-> 5-[(5-phospho-1-deoxyribulos-1-ylamino)methylideneamino]-1-(5-phosphoribosyl)imidazole-4-carboxamide  (cytosol)
   Genes: WP_090288626.1

7. Imidazole-glycerol-3-phosphate synthase, EC 4.1.3.-
   L-Glutamine + 5-[(5-phospho-1-deoxyribulos-1-ylamino)methylideneamino]-1-(5-phosphoribosyl)imidazole-4-carboxamide -> 5-Amino-1-(5-Phospho-D-ribosyl)imidazole-4-carboxamide + D-erythro-1-(Imidazol-4-yl)glycerol 3-phosphate + L-Glutamate + H+  (cytosol)
   Genes: WP_090288625.1 and WP_090288628.1

8. Imidazoleglycerol-phosphate dehydratase, EC 4.2.1.19
   D-erythro-1-(Imidazol-4-yl)glycerol 3-phosphate -> H2O + 3-(Imidazol-4-yl)-2-oxopropyl phosphate  (cytosol)
   Genes: WP_090288623.1

9. Histidinol-phosphate transaminase, EC 2.6.1.9
   L-Glutamate + 3-(Imidazol-4-yl)-2-oxopropyl phosphate -> 2-Oxoglutarate + L-Histidinol phosphate  (cytosol)
   Genes: WP_090288621.1

10. Histidinol-phosphatase, EC 3.1.3.15
   H2O + L-Histidinol phosphate -> L-Histidinol + Phosphate  (cytosol)
   Genes: WP_090285122.1 or WP_090286952.1

11. Histidinol dehydrogenase, EC 1.1.1.23
   H2O + L-Histidinol + 2 Nicotinamide adenine dinucleotide -> 3 H+ + L-Histidine + 2 Nicotinamide adenine dinucleotide - reduced  (cytosol)
   Genes: WP_090286010.1

Genes: WP_090286314.1, WP_090286010.1, WP_090285122.1, WP_090286952.1, WP_090288621.1, WP_090288625.1, WP_090288628.1, WP_090288623.1, WP_090288630.1, WP_090288632.1, WP_090288626.1, WP_090288541.1